Lactiplantibacillus plantarum ST-III

Carbohydrate-active enzymes of this genome, by CAZy family (locus or protein name [GenBank protein]).
Taxonomy ID: 889932
Lineage: cellular organisms; Bacteria; Bacillati; Bacillota; Bacilli; Lactobacillales; Lactobacillaceae; Lactiplantibacillus; Lactiplantibacillus plantarum
Glycoside Hydrolases (GH) in 56 proteins; GlycosylTransferases (GT) in 41 proteins; Carbohydrate Esterases (CE) in 1 proteins; Auxiliary Activitys (AA) in 1 proteins; Carbohydrate-Binding Modules (CBM) in 14 proteins

GH1 (11): LPST_C2878 (Pbg10) [ADO00090.1]; LPST_C1124 (Pbg3) [ADN98343.1]; LPST_C2283 (Pbg4) [ADN99498.1]; LPST_C2874 (Pbg8) [ADO00086.1]; LPST_C2478 (Pbg6) [ADN99692.1]; LPST_C2580 (Pbg1) [ADN99793.1]; LPST_C0367 (Pbg1) [ADN97590.1]; LPST_C0712 (Pbg2) [ADN97934.1]; LPST_C2284 (Pbg5) [ADN99499.1]; LPST_C2961 (BgL) [ADO00169.1]; LPST_C2877 (Pbg9) [ADO00089.1]
GH2 (1): LPST_C2853 (LacL) [ADO00065.1]
GH13 (9): LPST_C0157 (Agl3) [ADN97381.1]; LPST_C0216 (TreA) [ADN97440.1]; maltogenic α-amylase (LpMA;LPST_C0146;Amy2) [ADN97370.1]; LPST_C0141 (Agl1) [ADN97365.1]; LPST_C0023 (Amy1) [ADN97248.1]; LPST_C2651 (Agl4) [ADN99864.1]; LPST_C2972 (DexB) [ADO00180.1]; LPST_C0155 (Agl2) [ADN97379.1]; LPST_C1936 (fragment) [ADN99152.1]
GH20 (1): LPST_C2976 [ADO00184.1]
GH25 (5): LPST_C1413 (LysiN) [ADN98629.1]; LPST_C0930 (LyS) [ADN98150.1]; LPST_C2309 (LysiN) [ADN99524.1]; LPST_C2957 [ADO00167.1]; LPST_C2542 [ADN99755.1]
GH25+CBM50 (2): LPST_C1666 [ADN98882.1]; LPST_C1996 [ADN99212.1]
GH31 (1): LPST_C2884 (Agl5) [ADO00096.1]
GH32 (1): β-fructofuranosidase (SacA;LPST_C0153) [ADN97377.1]
GH36 (1): LPST_C2855 (MelA) [ADO00067.1]
GH38 (2): LPST_C2662 (fragment) [ADN99875.1]; LPST_C2963 [ADO00171.1]
GH42 (1): LPST_C2840 (LacA) [ADO00052.1]
GH65 (4): LPST_C2881 (Map4) [ADO00093.1]; LPST_C0026 (Map1) [ADN97251.1]; LPST_C1383 (Map3) [ADN98600.1]; LPST_C0148 (Map2) [ADN97372.1]
GH73 (2): LPST_C2173 (Acm2) [ADN99388.1]; LPST_C0912 (Acm1) [ADN98132.1]
GH78 (2): LPST_C2842 (Ram1) [ADO00054.1]; LPST_C2844 (Ram2) [ADO00056.1]
GH85+CBM32 (1): LPST_C0149 [ADN97373.1]
GH92 (1): LPST_C2966 [ADO00174.1]
GH125 (1): LPST_C2964 [ADO00172.1]
GH170 (3): LPST_C2274 [ADN99489.1]; LPST_C0202 [ADN97426.1]; LPST_C2873 [ADO00085.1]
GHnc (2): LPST_C1672 [ADN98888.1]; LPST_C2001 [ADN99217.1]
GT2 (15): LPST_C2231 (Ica3) [ADN99446.1]; LPST_C1768 (Ica2) [ADN98984.1]; LPST_C1657 [ADN98873.1]; LPST_C1202 (Ica1) [ADN98421.1]; LPST_C1148 [ADN98367.1]; LPST_C0588 [ADN97810.1]; LPST_C0953 [ADN98173.1]; LPST_C0967 (Cps4I) [ADN98187.1]; LPST_C0983 (Cps3A) [ADN98203.1]; LPST_C0984 (Cps3B) [ADN98204.1]; LPST_C1146 [ADN98365.1]; LPST_C1466 [ADN98682.1]; LPST_C1732 (Cps4I) [ADN98948.1]; LPST_C0341 [ADN97565.1]; LPST_C2289 [ADN99504.1]
GT4 (14): LPST_C1052 (Tage1) [ADN98271.1]; LPST_C1735 (Cps4F) [ADN98951.1]; LPST_C2058 (Tage4) [ADN99273.1]; LPST_C1036 [ADN98255.1]; LPST_C2332 (Tage5) [ADN99547.1]; LPST_C2333 (Tage6) [ADN99548.1]; LPST_C1035 [ADN98254.1]; LPST_C2184 [ADN99399.1]; LPST_C0964 (Cps4F) [ADN98184.1]; LPST_C0965 (Cps4G) [ADN98185.1]; LPST_C1058 (Tage2) [ADN98277.1]; LPST_C1059 (Tage3) [ADN98278.1]; LPST_C1734 (Cps4G) [ADN98950.1]; LPST_C0951 [ADN98171.1]
GT5 (1): LPST_C0021 (GlgA) [ADN97246.1]
GT26 (1): LPST_C0470 (TagA) [ADN97693.1]
GT28 (1): LPST_C1815 (MurG) [ADN99031.1]
GT35 (1): LPST_C0022 (GlgP) [ADN97247.1]
GT51 (2): LPST_C1402 [ADN98619.1]; LPST_C1133 (Pbp2A) [ADN98352.1]
GT111 (2): LPST_C0950 (Cps3J) [ADN98170.1]; LPST_C0992 (Cps3J) [ADN98211.1]
GT119 (3): LPST_C1766 (FtsW) [ADN98982.1]; LPST_C1957 (Roda2) [ADN99173.1]; LPST_C1663 (Roda1) [ADN98879.1]
GT125 (1): LPST_C0988 (Cps3F) [ADN98208.1]
CE9 (1): LPST_C0468 (NagA) [ADN97691.1]
AA10 (1): LPST_C1354 [ADN98571.1]
CBM34+GH13 (1): LPST_C2265 [ADN99480.1]
CBM48+GH13 (1): LPST_C0018 (GlgB) [ADN97243.1]
CBM50 (5): LPST_P0032 [ADO00252.1]; LPST_C0249 [ADN97473.1]; LPST_C2334 [ADN99549.1]; LPST_C2335 [ADN99550.1]; LPST_C2800 [ADO00012.1]
CBM50+CBM50 (1): LPST_C1785 [ADN99001.1]
CBM50+GHnc (3): LPST_C2481 [ADN99695.1]; LPST_C0248 [ADN97472.1]; LPST_C2482 [ADN99696.1]